Organism: Sphagnum fallax
Source: SfallaxCyc enzyme list, placed on PMN pathways by enzyme name (computationally predicted pathway/genome database)

Reactions in order:
1. (2S)-naringenin + dioxygen + NADPH => apigenin + NADP+ + 2 H2O (EC 1.14.13)
   enzyme: flavone synthase, encoded by Sphfalx08G004400
2. apigenin + a reduced [NADPH-hemoprotein reductase] + dioxygen => luteolin + an oxidized [NADPH-hemoprotein reductase] + H2O (EC 1.14.14.82)
   no enzyme is linked to this step in the database
3. S-adenosyl-L-methionine + luteolin => H+ + S-adenosyl-L-homocysteine + chrysoeriol (EC 2.1.1.42)
   no enzyme is linked to this step in the database
4. chrysoeriol + a reduced [NADPH-hemoprotein reductase] + dioxygen => 3'-O-methyltricetin + an oxidized [NADPH-hemoprotein reductase] + H2O (EC 1.14.14.M29)
   no enzyme is linked to this step in the database
5. S-adenosyl-L-methionine + 3'-O-methyltricetin => H+ + S-adenosyl-L-homocysteine + 3',5'-O-dimethyltricetin (EC 2.1.1.169)
   no enzyme is linked to this step in the database

Genes (1): Sphfalx08G004400

Pathway name: tricin biosynthesis

Identifier: PWY-7995
Pathway class: Flavonol Biosynthesis
Linked pathways: (2S)-naringenin -> flavonoid biosynthesis
Expected taxonomic range: Magnoliopsida
Expected taxonomic range: Magnoliopsida
References: PMID 26082402, 20730995, 25667313, 17350657, 17089164, 22705359, 20006366, 17943312

Summary (from the reference record of this pathway):
Tricin is a flavonoid typically distributed in sedges, palms, and grasses, including cereal crops such as rice (Oryza sativa), wheat (Triticum aestivum), barley (Hordeum vulgare), maize (Zea mays), and sorghum (Sorghum bicolor). It is found mostly as O-linked conjugates that serve as allelochemicals [PMID 20730995] and insect deterrents. Tricin is also found as a flavonoid monomer in monocot lignin, representing the first non-monolignol monomer involved in lignification [PMID 25667313]. Tricin is considered a major candidate to be developed as a nutraceutical because of its antioxidant [PMID 17350657], anticancer [PMID 17089164], anti-inflammatory [PMID 22705359], and cardiovascular-protective properties [PMID 20006366]. Tricin is produced in rice from the flavanone (2S)-naringenin, which is converted into the flavone apigenin. Two enzymatically distinct flavone synthases occur in plants - the soluble Fe2+/2-oxoglutarate-dependent dioxygenase EC 1.14.20.5, flavone synthase I, and the cytochrome P-450 EC 1.14.19.76, flavone synthase II. It has been shown that only the latter contributes to tricin formation, forming [PMID 26082402]. apigenin is hydroxylated at the C-3' position, followed by methylation of the hydroxyl group to form chrysoeriol. The main enzyme responsible for the hydroxylation is the cytochrmome P-450 CYP75B4, as a mutation in this gene results in complete absence of tricin derivatives [PMID 26082402]. The methylation can be catalyzed by a number of O-methyltransferases, such as ROMT-9 [PMID 26082402] and ROMT-15 [PMID 17943312]. CYP75B4 then catalyzes an additional hydroxylation, this time at position 5', forming selgin, which is methylated to tricin [PMID 26082402]. Note that tricin can also be formed from tricetin by the action of EC 2.1.1.175, tricin synthase, as described in tricetin methylation.
